Pathway: Arginine biosynthesis - Streptomyces lavendulae subsp. lavendulae
KEGG pathway slx00220
Organism: Streptomyces lavendulae subsp. lavendulae (Prokaryotes > Bacteria > Actinomycetota > Streptomyces)
Projected from a reference pathway through KEGG orthologs, so not all of it need apply to this organism.
Class: Metabolism > Amino acid metabolism

[Ornithine-ammonia cycle (module M00978, complete in this genome)]
1) Ammonia => L-Glutamine. ATP + L-Glutamate + Ammonia <=> ADP + Orthophosphate + L-Glutamine (R00253, EC 6.3.1.2). Catalysed by glutamine synthetase: glnA1 (SLAV_26020), glnII (SLAV_26170), glnA2 (SLAV_26260), glnA3 (SLAV_29440).
2) L-Glutamine => Carbamoyl phosphate. 2 ATP + L-Glutamine + HCO3- + H2O <=> 2 ADP + Orthophosphate + L-Glutamate + Carbamoyl phosphate (R00575, EC 6.3.5.5). Catalysed by carbamoyl-phosphate synthase large subunit: carB (SLAV_30110); carbamoyl-phosphate synthase small subunit: carA (SLAV_30105).
3) Carbamoyl phosphate => L-Citrulline. Carbamoyl phosphate + L-Ornithine <=> Orthophosphate + L-Citrulline (R01398, EC 2.1.3.3). Catalysed by ornithine carbamoyltransferase: argF1 (SLAV_10205), argF2 (SLAV_10390).
4) L-Citrulline => N-(L-Arginino)succinate. ATP + L-Citrulline + L-Aspartate <=> AMP + Diphosphate + N-(L-Arginino)succinate (R01954, EC 6.3.4.5). Catalysed by argininosuccinate synthase: argG (SLAV_35460).
5) N-(L-Arginino)succinate => L-Arginine. N-(L-Arginino)succinate <=> Fumarate + L-Arginine (R01086, EC 4.3.2.1). Catalysed by argininosuccinate lyase: argH (SLAV_29610).
6) L-Arginine => CO2 + Ammonia. L-Arginine + 2 H2O <=> L-Ornithine + CO2 + 2 Ammonia (R13308, EC 3.5.3.27). Catalysed by arginine dihydrolase: SLAV_17285, SLAV_25845.

[Ornithine biosynthesis, glutamate => ornithine (module M00028, complete in this genome)]
1) L-Glutamate => N-Acetyl-L-glutamate. Acetyl-CoA + L-Glutamate <=> CoA + N-Acetyl-L-glutamate (R00259, EC 2.3.1.1). Catalysed by amino-acid N-acetyltransferase: argA (SLAV_21275); glutamate N-acetyltransferase / amino-acid N-acetyltransferase: argJ (SLAV_29580); N-acetylglutamate synthase: SLAV_13960.
2) N-Acetyl-L-glutamate => N-Acetyl-L-glutamate 5-phosphate. ATP + N-Acetyl-L-glutamate <=> ADP + N-Acetyl-L-glutamate 5-phosphate (R02649, EC 2.7.2.8). Catalysed by acetylglutamate kinase: argB (SLAV_29585).
3) N-Acetyl-L-glutamate 5-phosphate => N-Acetyl-L-glutamate 5-semialdehyde. N-Acetyl-L-glutamate 5-semialdehyde + Orthophosphate + NADP+ <=> N-Acetyl-L-glutamate 5-phosphate + NADPH + H+ (R03443, EC 1.2.1.38). Catalysed by N-acetyl-gamma-glutamyl-phosphate reductase: argC (SLAV_29575).
4) N-Acetyl-L-glutamate 5-semialdehyde => N-Acetylornithine. N-Acetylornithine + 2-Oxoglutarate <=> N-Acetyl-L-glutamate 5-semialdehyde + L-Glutamate (R02283, EC 2.6.1.11). Catalysed by acetylornithine/N-succinyldiaminopimelate aminotransferase: argD2 (SLAV_29590).
5) N-Acetylornithine <=> L-Ornithine. N-Acetylornithine + L-Glutamate <=> L-Ornithine + N-Acetyl-L-glutamate (R02282, EC 2.3.1.35). Catalysed by glutamate N-acetyltransferase / amino-acid N-acetyltransferase: argJ.

[Further reactions]
  L-Glutamate <=> Ammonia. L-Glutamate + NAD+ + H2O <=> 2-Oxoglutarate + Ammonia + NADH + H+ (R00243, EC 1.4.1.2). Catalysed by glutamate dehydrogenase: gdhB2 (SLAV_23055).
  L-Glutamate <=> Ammonia. L-Glutamate + NADP+ + H2O <=> 2-Oxoglutarate + Ammonia + NADPH + H+ (R00248, EC 1.4.1.4). Catalysed by glutamate dehydrogenase (NADP+): gdhA (SLAV_40055).
  L-Arginine <=> L-Citrulline. L-Arginine + H2O <=> L-Citrulline + Ammonia (R00552, EC 3.5.3.6). Catalysed by arginine deiminase: arcA (SLAV_10210).
  L-Arginine <=> L-Citrulline. 2 L-Arginine + 3 Reduced flavodoxin + 4 Oxygen <=> 2 L-Citrulline + 2 Nitric oxide + 3 Oxidized flavodoxin + 4 H2O (R11711, EC 1.14.14.47). Catalysed by nitric-oxide synthase, bacterial: nos (SLAV_32220).
  L-Glutamine => Ammonia. L-Glutamine + H2O <=> L-Glutamate + Ammonia (R00256, EC 3.5.1.2, 6.3.5.5). Catalysed by glutaminase: glsA (SLAV_16435); carbamoyl-phosphate synthase large subunit: carB; carbamoyl-phosphate synthase small subunit: carA; phosphoribosylformylglycinamidine synthase subunit PurQ / glutaminase: purQ (SLAV_18325).
  Urea => Ammonia + HCO3-. Urea + 2 H2O <=> HCO3- + 2 Ammonia (R13420, EC 3.5.1.5). Catalysed by urease subunit alpha: ureC1 (SLAV_12080), ureC2 (SLAV_31295); urease subunit beta: ureB (SLAV_31290); urease subunit gamma: ureA2 (SLAV_31285); urease subunit gamma/beta: ureA1 (SLAV_12085).
  2-Oxoglutarate => L-Glutamate. L-Alanine + 2-Oxoglutarate <=> Pyruvate + L-Glutamate (R00258, EC 2.6.1.2). Catalysed by alanine-synthesizing transaminase: alaA (SLAV_14675).
  2-Oxoglutarate => L-Glutamate. L-Aspartate + 2-Oxoglutarate <=> Oxaloacetate + L-Glutamate (R00355, EC 2.6.1.1). Catalysed by aspartate aminotransferase: SLAV_16055; aspartate aminotransferase: aspC2 (SLAV_08125).

[Modules complete in this genome]
  Ornithine biosynthesis, glutamate => ornithine (M00028)
  Arginine biosynthesis, ornithine => arginine (M00844)
  Ornithine-ammonia cycle (M00978)
